D-Amino acid metabolism - Allomicrovenator marinus
KEGG pathway bbae00470
Organism: Allomicrovenator marinus (Prokaryotes > Bacteria > Deltaproteobacteria > Allomicrovenator)
Genes are placed on KEGG's reference pathway by orthology. The organism may not use every step.
Class: Metabolism > Metabolism of other amino acids

Reactions
L-Alanine <=> D-Alanine (R00401, EC 5.1.1.1). Catalysed by Alr-MurF fusion protein: alr (FRD01_10000).
D-Alanine => D-Alanyl-D-alanine. ATP + 2 D-Alanine <=> ADP + Orthophosphate + D-Alanyl-D-alanine (R01150, EC 6.3.2.4). Catalysed by D-alanine-D-alanine ligase: FRD01_03185.
D-Glutamine => D-Glutamate. D-Glutamine + H2O <=> D-Glutamate + Ammonia (R01579, EC 3.5.1.2). Catalysed by phosphoribosylformylglycinamidine synthase subunit PurQ / glutaminase: purQ (FRD01_03310).
D-Glutamate => UDP-N-acetylmuramoyl-L-alanyl-D-glutamate. ATP + UDP-N-acetylmuramoyl-L-alanine + D-Glutamate <=> ADP + Orthophosphate + UDP-N-acetylmuramoyl-L-alanyl-D-glutamate (R02783, EC 6.3.2.9). Catalysed by UDP-N-acetylmuramoylalanine--D-glutamate ligase: FRD01_02630.
L-Glutamate <=> D-Glutamate (R00260, EC 5.1.1.3). Catalysed by glutamate racemase: FRD01_20070.
LL-2,6-Diaminoheptanedioate <=> meso-2,6-Diaminoheptanedioate (R02735, EC 5.1.1.7). Catalysed by diaminopimelate epimerase: dapF (FRD01_01710).
meso-2,6-Diaminoheptanedioate => L-Lysine. meso-2,6-Diaminoheptanedioate <=> L-Lysine + CO2 (R00451, EC 4.1.1.20). Catalysed by bifunctional diaminopimelate decarboxylase / aspartate kinase: FRD01_07565.
D-Lysine <=> (2R,5S)-2,5-Diaminohexanoate (R02852, EC 5.4.3.3). Catalysed by beta-lysine 5,6-aminomutase alpha subunit: FRD01_18255; beta-lysine 5,6-aminomutase beta subunit: FRD01_07905.
